Secondary metabolism > phenolics > flavonoid biosynthesis > anthocyanidins > leucoanthocyanidin reductase
Magnolia biondii, MapMan bin assignment (PLAZA 5.0)

Identifier: 9.2.2.10.4
Parent bin: Secondary metabolism > phenolics > flavonoid biosynthesis > anthocyanidins

Genes assigned to this bin (1):
- MBI12_g20559_MAGBIO
